Organism: Thermofilum adornatum 1910b, genome GCF_000446015.1 (Crenarchaeota); 30 of 67 orthologous groups of one pathway present.

- MiaB, tRNA A37 methylthiotransferase MiaB (COG0621; EC 2.8.4.3): N186_RS04285 (WP_020962544.1, 433 aa)
  N(6)-dimethylallyladenosine(37) in tRNA + (sulfur carrier)-SH + AH2 + 2 S-adenosyl-L-methionine = 2-methylsulfanyl-N(6)-dimethylallyladenosine(37) in tRNA + (sulfur carrier)-H + 5'-deoxyadenosine + L-methionine + A + S-adenosyl-L-homocysteine + 2 H(+)
- TsaC, tRNA A37 threonylcarbamoyladenosine synthetase subunit TsaC/SUA5/YrdC (COG0009; EC 2.7.7.87): N186_RS00620 (WP_020961824.1, 362 aa)
  L-threonine + hydrogencarbonate + ATP = L-threonylcarbamoyladenylate + diphosphate + H2O
- TsaD, tRNA A37 threonylcarbamoyltransferase TsaD (COG0533; EC 2.3.1.234): N186_RS03150 (WP_020962327.1, 330 aa)
  L-threonylcarbamoyladenylate + adenosine(37) in tRNA = N(6)-L-threonylcarbamoyladenosine(37) in tRNA + AMP + H(+)
- Bud32, tRNA A37 threonylcarbamoyltransferase component Bud32 (COG3642): N186_RS03145 (WP_020962326.1, 241 aa)
- Pcc1, tRNA A37 threonylcarbamoyladenosine modification (KEOPS) complex,  Pcc1 subunit (COG2892): N186_RS03480 (WP_020962386.1, 89 aa)
- Trm11, tRNA G10 N-methylase Trm11 (COG1041; EC 2.1.1.214): N186_RS01165 (WP_020961934.1, 330 aa), N186_RS02755 (WP_020962252.1, 168 aa), N186_RS04510 (WP_020962586.1, 361 aa)
  guanosine(10) in tRNA + S-adenosyl-L-methionine = N(2)-methylguanosine(10) in tRNA + S-adenosyl-L-homocysteine + H(+)
- MnmE, tRNA U34 5-carboxymethylaminomethyl modifying GTPase MnmE/TrmE (COG0486): N186_RS06940 (WP_020963075.1, 241 aa)
- QueC, 7-cyano-7-deazaguanine synthase (queuosine biosynthesis) (COG0603; EC 6.3.4.20): N186_RS09170 (WP_020963543.1, 487 aa)
  7-carboxy-7-carbaguanine + NH4(+) + 2 ATP = 7-cyano-7-carbaguanine + 2 AMP + 2 diphosphate + 2 H(+)
- CCA1, tRNA nucleotidyltransferase (CCA-adding enzyme) (COG1746; EC 2.7.7.72): N186_RS02770 (WP_020962255.1, 456 aa)
  a tRNA precursor + 2 CTP + ATP = a tRNA with a 3' CCA end + 3 diphosphate
- Cgi121, tRNA threonylcarbamoyladenosine modification (KEOPS) complex,  Cgi121 subunit (COG1617): N186_RS01875 (WP_148681973.1, 192 aa)
- Gcd14, tRNA A58 N-methylase Trm61 (COG2519; EC 2.1.1.220): N186_RS03220 (WP_148682015.1, 255 aa)
  adenosine(58) in tRNA + S-adenosyl-L-methionine = N(1)-methyladenosine(58) in tRNA + S-adenosyl-L-homocysteine + H(+)
- Pus10, tRNA U54 and U55 pseudouridine synthase Pus10 (COG1258; EC 5.4.99.25): N186_RS02700 (WP_148682000.1, 433 aa)
  uridine(55) in tRNA = pseudouridine(55) in tRNA
- SEN2, tRNA splicing endonuclease subunit SEN34 (COG1676; EC 4.6.1.16): N186_RS02475 (WP_020962197.1, 196 aa), N186_RS04300 (WP_020962547.1, 185 aa)
  pretRNA = a 3'-half-tRNA molecule with a 5'-OH end + a 5'-half-tRNA molecule with a 2',3'-cyclic phosphate end + an intron with a 2',3'-cyclic phosphate and a 5'-hydroxyl terminus
- Tan1, tRNA(Ser,Leu) C12 N-acetylase TAN1, contains THUMP domain (COG1818): N186_RS00210 (WP_020961740.1, 372 aa), N186_RS01870 (WP_020962079.1, 197 aa)
- Tgt, Queuine/archaeosine tRNA-ribosyltransferase (COG0343; EC 2.4.2.29): N186_RS02710 (WP_020962243.1, 548 aa)
  7-aminomethyl-7-carbaguanine + guanosine(34) in tRNA = 7-aminomethyl-7-carbaguanosine(34) in tRNA + guanine
- TiaS, tRNA(Ile2) C34 agmatinyltransferase TiaS (COG1571; EC 6.3.4.22): N186_RS04240 (WP_020962536.1, 451 aa)
  cytidine(34) in tRNA(Ile2) + agmatine + ATP + H2O = 2-agmatinylcytidine(34) in tRNA(Ile2) + AMP + 2 phosphate + 2 H(+)
- TilS, tRNA(Ile)-lysidine synthase TilS/MesJ or tRNA-C32 2-thiocytidine synthase TtcA (COG0037; EC 6.3.4.19;EC 2.8.1.-): N186_RS05985 (WP_020962882.1, 323 aa)
  cytidine(34) in tRNA(Ile2) + L-lysine + ATP = lysidine(34) in tRNA(Ile2) + AMP + diphosphate + H(+)
- TmcA, tRNA(Met) C34 N-acetyltransferase TmcA (COG1444; EC 2.3.1.193): N186_RS04575 (WP_020962599.1, 797 aa)
  cytidine(34) in elongator tRNA(Met) + acetyl-CoA + ATP + H2O = N(4)-acetylcytidine(34) in elongator tRNA(Met) + ADP + phosphate + CoA + H(+)
- Trm4, tRNA-C34 or C48 C5-methylase Trm4/Trm9 (COG0144; EC:2.1.1.229;EC 2.1.1.-): N186_RS03720 (WP_020962435.1, 382 aa), N186_RS05195 (WP_020962724.1, 447 aa)
  5-(carboxymethyl)uridine(34) in tRNA + S-adenosyl-L-methionine = 5-(2-methoxy-2-oxoethyl)uridine(34) in tRNA + S-adenosyl-L-homocysteine
- Trm5, tRNA-G37 N-methylase Trm5 (COG2520; EC 2.1.1.228): N186_RS01200 (WP_020961941.1, 260 aa), N186_RS05395 (WP_148682089.1, 282 aa)
  guanosine(37) in tRNA + S-adenosyl-L-methionine = N(1)-methylguanosine(37) in tRNA + S-adenosyl-L-homocysteine + H(+)
- TrmJ, tRNA-C32,U32 (ribose-2'-O)-methylase TrmJ or a related methyltransferase (COG0565; EC 2.1.1.200): N186_RS04025 (WP_020962497.1, 258 aa)
  (1) cytidine(32) in tRNA + S-adenosyl-L-methionine = 2'-O-methylcytidine(32) in tRNA + S-adenosyl-L-homocysteine + H(+). (2) uridine(32) in tRNA + S-adenosyl-L-methionine = 2'-O-methyluridine(32) in tRNA + S-adenosyl-L-homocysteine + H(+)
- Dcm, tRNA-C38 C5-methylase DNMT2/TRDMT1 (COG0270; EC 2.1.1.204): N186_RS03015 (WP_240366754.1, 315 aa), N186_RS03600 (WP_020962411.1, 410 aa)
  cytidine(38) in tRNA + S-adenosyl-L-methionine = 5-methylcytidine(38) in tRNA + S-adenosyl-L-homocysteine + H(+)
- TrmR, tRNA 5-hydroxyU34 O-methylase TrmR/YrrM (COG4122; EC 2.1.1.-): N186_RS07140 (WP_020963116.1, 134 aa)
- TrmY, tRNA pseudouridine-54 N-methylase (COG1901; EC 2.1.1.257): N186_RS03165 (WP_187147052.1, 171 aa), N186_RS04090 (WP_020962506.1, 201 aa)
  pseudouridine(54) in tRNA + S-adenosyl-L-methionine = N(1)-methylpseudouridine(54) in tRNA + S-adenosyl-L-homocysteine + H(+)
- Trm1, tRNA-G26 N,N-dimethylase Trm1 (COG1867; EC 2.1.1.216): N186_RS02825 (WP_020962266.1, 384 aa)
  guanosine(26) in tRNA + 2 S-adenosyl-L-methionine = N(2)-dimethylguanosine(26) in tRNA + 2 S-adenosyl-L-homocysteine + 2 H(+)
- Trm14, tRNA-G6 N2-methylase Trm14 (COG0116; EC 2.1.1.256): N186_RS04130 (WP_020962514.1, 332 aa)
  guanosine(6) in tRNA + S-adenosyl-L-methionine = N(2)-methylguanosine(6) in tRNA + S-adenosyl-L-homocysteine + H(+)
- TruB, tRNA-U55 pseudouridine synthase TruB (COG0130; EC 5.4.99.25): N186_RS03170 (WP_020962330.1, 339 aa)
  uridine(55) in tRNA = pseudouridine(55) in tRNA
- TruD, tRNA(Glu) U13 pseudouridine synthase TruD (COG0585; EC 5.4.99.27): N186_RS04570 (WP_020962598.1, 446 aa)
  uridine(13) in tRNA = pseudouridine(13) in tRNA
- Tyw1, Wyosine [tRNA(Phe)-imidazoG37] synthetase (COG0731; EC 4.1.3.44): N186_RS03870 (WP_276114340.1, 303 aa), N186_RS05795 (WP_020962844.1, 354 aa)
  N(1)-methylguanosine(37) in tRNA(Phe) + pyruvate + S-adenosyl-L-methionine = 4-demethylwyosine(37) in tRNA(Phe) + 5'-deoxyadenosine + L-methionine + CO2 + H2O
- Tyw3, tRNA(Phe) wybutosine-synthesizing methylase Tyw3 (COG1590; EC 2.1.1.282): N186_RS01500 (WP_148681958.1, 197 aa)
  4-demethyl-7-[(3S)-3-amino-3-carboxypropyl]wyosine(37) in tRNA(Phe) + S-adenosyl-L-methionine = 7-[(3S)-3-amino-3-carboxypropyl]wyosine(37) in tRNA(Phe) + S-adenosyl-L-homocysteine + H(+)
Not found in this genome: DusA (COG0042), MiaA (COG0324), MiaE (COG4445), TsaB (COG1214), TsaE (COG0802), TcdA (COG1179), TrmB (COG0220), TrmD (COG0336), MnmA (COG0482), MnmC (COG4121), MnmG (COG0445), PcnB (COG0617), QueA (COG0809), QueD (COG0720), QueE (COG0602), QueFC (COG0780), QueG (COG1600), SelU (COG2603), SpoU (COG0566), TadA (COG0590), RluF (COG1187), Thg1 (COG4021), TmcAL (COG1323), Trl1 (COG5324), Trm7 (COG0293), TrmA (COG2265), TrmFO (COG1206), CmoB (COG0500), CmoM (COG2227), TapT (COG1187), TrmK (COG2384), TrmL (COG0219), TrmN6 (COG4123), TrmO (COG1720), Trm10 (COG2419), TruA (COG0101),  (COG2117)

Pathway or system: tRNA modification.
